Organism: Schrenkiella parvula
Source: MapMan bin assignment (PLAZA 5.0)

Myrosinase (4):
Sp2g02940, Sp2g07490, Sp7g13070, Sp7g13110

Nitrilespecifier protein (2):
Sp3g14770, Sp3g19080

Epithiospecifier protein (2):
Sp1g40470, Sp1g40480

Nitrilase (4):
Sp5g16970, Sp2g02540, Sp6g22940, Sp5g16960

MapMan bin: Clade-specific metabolism > Brassicaceae > glucosinolate degradation
Identifier: 30.1.2
Parent bin: Clade-specific metabolism > Brassicaceae
Child terms with annotated genes: Clade-specific metabolism > Brassicaceae > glucosinolate degradation > myrosinase (4); Clade-specific metabolism > Brassicaceae > glucosinolate degradation > nitrilespecifier protein (2); Clade-specific metabolism > Brassicaceae > glucosinolate degradation > epithiospecifier protein (ESP) (2); Clade-specific metabolism > Brassicaceae > glucosinolate degradation > nitrilase (4)
